Cysteine Metabolism in Bordetella bronchiseptica 253
Subsystem of EMBL GEMs Bordetella bronchiseptica 253, a genome-scale metabolic model of Bordetella bronchiseptica 253. It holds 12 reactions and 14 genes.
The model file names no subsystems; reactions are grouped by the subsystem or pathway that their identifiers have in BiGG, VMH, KEGG or MetaCyc, so a group may be only a fragment of its pathway.

- Cys-Gly + H2O => L-Cysteine + Glycine in the cytosol. Alanyl aminopeptidase (cys-gly) (EC 3.4.13.18), encoded by YP_006966197.1 or YP_006967653.1 or YP_006970709.1.
- L-Cysteine + H2O => Hydrogen sulfide + Ammonium + Pyruvate in the cytosol. Cysteine Desulfhydrase (EC 4.4.1.8), encoded by YP_006968809.1.
- O-Acetyl-L-serine + Hydrogen sulfide => Acetate + L-Cysteine + H+ in the cytosol. Cysteine synthase (EC 2.5.1.65), encoded by YP_006967340.1.
- L-Cysteine => L-Alanine + Sulfur in the cytosol. Cysteine desulfurase, encoded by YP_006966197.1.
- ATP + GTP + H2O + Sulfate => Adenosine 5'-phosphosulfate + GDP + Phosphate + Diphosphate in the cytosol. Sulfate adenyltransferase (EC 2.7.7.4), encoded by YP_006969446.1 or (YP_006967327.1 and YP_006967328.1).
- Adenosine 5'-phosphosulfate + ATP => ADP + H+ + 3'-Phosphoadenylyl sulfate in the cytosol. Adenylyl-sulfate kinase (EC 2.7.1.25), encoded by YP_006967473.1 or (YP_006967327.1 and YP_006967328.1).
- 3'-Phosphoadenylyl sulfate + Reduced thioredoxin => 2 H+ + Adenosine 3',5'-bisphosphate + Sulfite + Oxidized thioredoxin in the cytosol. Phosphoadenylyl-sulfate reductase (thioredoxin) (EC 1.8.4.8), encoded by YP_006966908.1 or YP_006967111.1.
- H2O + Adenosine 3',5'-bisphosphate => AMP + Phosphate in the cytosol. 3',5'-bisphosphate nucleotidase (EC 3.1.3.7), no gene assigned.
- Glutaredoxin (reduced) + 3'-Phosphoadenylyl sulfate => Glutaredoxin (oxidized) + 2 H+ + Adenosine 3',5'-bisphosphate + Sulfite in the cytosol. Phosphoadenylyl-sulfate reductase (glutaredoxin) (EC 1.8.4.8), encoded by YP_006969169.1.
- Acetyl-CoA + L-Serine <=> O-Acetyl-L-serine + CoA in the cytosol. Serine O-acetyltransferase (EC 2.3.1.30), encoded by YP_006967779.1.
- O-Acetyl-L-serine + Thiosulfate => Acetate + S-Sulfo-L-cysteine in the cytosol. O-acetyl-L-serine sulfhydrylase (EC 2.5.1.47), encoded by YP_006966486.1 or YP_006967340.1.
- 2 Reduced glutathione + S-Sulfo-L-cysteine => L-Cysteine + Oxidized glutathione + H+ + Sulfite in the cytosol. S-sulfo-L-cysteine sulfite lyase, no gene assigned.